Organism: Streptomyces cinnamoneus. Proteins placed by automatic annotation (unreviewed entries).

Member: purine-nucleoside phosphorylase (EC 2.4.2.1). Genes: BLA24_15560 (A0A2G1XIU7)
  a purine D-ribonucleoside + phosphate = a purine nucleobase + alpha-D-ribose 1-phosphate [RHEA:19805]
Member: purine-nucleoside phosphorylase (EC 2.4.2.1). Genes: BLA24_26590 (A0A2G1XEC8)
  a purine 2'-deoxy-D-ribonucleoside + phosphate = a purine nucleobase + 2-deoxy-alpha-D-ribose 1-phosphate [RHEA:36431]

Pathway: purine nucleoside salvage (purine metabolism) in Streptomyces cinnamoneus.
